Peptidoglycan biosynthesis in Microbacterium bovistercoris

Class: Cell wall biogenesis. Proteins placed by automatic annotation (unreviewed entries).

Member: D-alanine--D-alanine ligase (EC 6.3.2.4). Genes: ddl (DY023_12910, A0A371NRK9)
  2 D-alanine + ATP = D-alanyl-D-alanine + ADP + phosphate + H(+) [RHEA:11224]
Member: UDP-N-acetylmuramate dehydrogenase (EC 1.3.1.98). Genes: murB (DY023_07770, A0A371NV19)
  UDP-N-acetyl-alpha-D-muramate + NADP(+) = UDP-N-acetyl-3-O-(1-carboxyvinyl)-alpha-D-glucosamine + NADPH + H(+) [RHEA:12248]
Member: glutamate racemase (EC 5.1.1.3). Genes: murI (DY023_15745, A0A371NQA8)
  L-glutamate = D-glutamate [RHEA:12813]
Member: UDP-N-acetylmuramoyl-L-alanine--D-glutamate ligase (EC 6.3.2.9). Genes: murD (DY023_14410, A0A371NR52)
  UDP-N-acetyl-alpha-D-muramoyl-L-alanine + D-glutamate + ATP = UDP-N-acetyl-alpha-D-muramoyl-L-alanyl-D-glutamate + ADP + phosphate + H(+) [RHEA:16429]
Member: UDP-N-acetylglucosamine 1-carboxyvinyltransferase (EC 2.5.1.7). Genes: murA (DY023_12925, A0A371NRU9)
  phosphoenolpyruvate + UDP-N-acetyl-alpha-D-glucosamine = UDP-N-acetyl-3-O-(1-carboxyvinyl)-alpha-D-glucosamine + phosphate [RHEA:18681]
Member: UDP-N-acetylmuramate--L-alanine ligase (EC 6.3.2.8). Genes: murC (DY023_14395, A0A371NR09)
  UDP-N-acetyl-alpha-D-muramate + L-alanine + ATP = UDP-N-acetyl-alpha-D-muramoyl-L-alanine + ADP + phosphate + H(+) [RHEA:23372]
Member: UDP-N-acetylmuramoyl-tripeptide--D-alanyl-D-alanine ligase (EC 6.3.2.10). Genes: murF (DY023_14420, A0A371NR29)
  D-alanyl-D-alanine + UDP-N-acetyl-alpha-D-muramoyl-L-alanyl-gamma-D-glutamyl-meso-2,6-diaminopimelate + ATP = UDP-N-acetyl-alpha-D-muramoyl-L-alanyl-gamma-D-glutamyl-meso-2,6-diaminopimeloyl-D-alanyl-D-alanine + ADP + phosphate + H(+) [RHEA:28374]
Member: phospho-N-acetylmuramoyl-pentapeptide-transferase (EC 2.7.8.13). Genes: mraY (DY023_14415, A0A371NS87)
  UDP-N-acetyl-alpha-D-muramoyl-L-alanyl-gamma-D-glutamyl-meso-2,6-diaminopimeloyl-D-alanyl-D-alanine + di-trans,octa-cis-undecaprenyl phosphate = di-trans,octa-cis-undecaprenyl diphospho-N-acetyl-alpha-D-muramoyl-L-alanyl-D-glutamyl-meso-2,6-diaminopimeloyl-D-alanyl-D-alanine + UMP [RHEA:28386]
Member: undecaprenyldiphospho-muramoylpentapeptide beta-N-acetylglucosaminyltransferase (EC 2.4.1.227). Genes: murG (DY023_14400, A0A371NR04)
  di-trans,octa-cis-undecaprenyl diphospho-N-acetyl-alpha-D-muramoyl-L-alanyl-D-glutamyl-meso-2,6-diaminopimeloyl-D-alanyl-D-alanine + UDP-N-acetyl-alpha-D-glucosamine = di-trans,octa-cis-undecaprenyl diphospho-[N-acetyl-alpha-D-glucosaminyl-(1->4)]-N-acetyl-alpha-D-muramoyl-L-alanyl-D-glutamyl-meso-2,6-diaminopimeloyl-D-alanyl-D-alanine + UDP + H(+) [RHEA:31227]
Member: lipid II isoglutaminyl synthase (glutamine-hydrolyzing) (EC 6.3.5.13); glutaminase (EC 3.5.1.2). Genes: gatD (DY023_10025, A0A371NUU9)
  beta-D-GlcNAc-(1->4)-Mur2Ac(oyl-L-Ala-gamma-D-Glu-L-Lys-D-Ala-D-Ala)-di-trans,octa-cis-undecaprenyl diphosphate + L-glutamine + ATP + H2O = beta-D-GlcNAc-(1->4)-Mur2Ac(oyl-L-Ala-D-isoglutaminyl-L-Lys-D-Ala-D-Ala)-di-trans,octa-cis-undecaprenyl diphosphate + L-glutamate + ADP + phosphate + H(+) [RHEA:57928]
  L-glutamine + H2O = L-glutamate + NH4(+) [RHEA:15889]
Member: lipid II isoglutaminyl synthase (glutamine-hydrolyzing) (EC 6.3.5.13). Genes: murT (DY023_10030, A0A371NTP6)
  beta-D-GlcNAc-(1->4)-Mur2Ac(oyl-L-Ala-gamma-D-Glu-L-Lys-D-Ala-D-Ala)-di-trans,octa-cis-undecaprenyl diphosphate + L-glutamine + ATP + H2O = beta-D-GlcNAc-(1->4)-Mur2Ac(oyl-L-Ala-D-isoglutaminyl-L-Lys-D-Ala-D-Ala)-di-trans,octa-cis-undecaprenyl diphosphate + L-glutamate + ADP + phosphate + H(+) [RHEA:57928]
  beta-D-GlcNAc-(1->4)-Mur2Ac(oyl-L-Ala-gamma-D-Glu-L-Lys-D-Ala-D-Ala)-di-trans,octa-cis-undecaprenyl diphosphate + ATP = beta-D-GlcNAc-(1->4)-Mur2Ac(oyl-L-Ala-gamma-D-O-P-Glu-L-Lys-D-Ala-D-Ala)-di-trans,octa-cis-undecaprenyl diphosphate + ADP [RHEA:59488]
  beta-D-GlcNAc-(1->4)-Mur2Ac(oyl-L-Ala-gamma-D-O-P-Glu-L-Lys-D-Ala-D-Ala)-di-trans,octa-cis-undecaprenyl diphosphate + NH4(+) = beta-D-GlcNAc-(1->4)-Mur2Ac(oyl-L-Ala-D-isoglutaminyl-L-Lys-D-Ala-D-Ala)-di-trans,octa-cis-undecaprenyl diphosphate + phosphate + H(+) [RHEA:57932]
Other members. Genes: DY023_10465 (A0A371NT28), murE (DY023_05905, A0A371NVW6)
